Organism: Pseudoleptotrichia goodfellowii F0264. Proteins placed by automatic annotation (unreviewed entries).

Sub-pathway: D-glyceraldehyde 3-phosphate and acetaldehyde from 2-deoxy-alpha-D-ribose 1-phosphate
Step 2 of 2: deoxyribose-phosphate aldolase (EC 4.1.2.4). Genes: deoC (HMPREF0554_2309, D0GM63)
  2-deoxy-D-ribose 5-phosphate = D-glyceraldehyde 3-phosphate + acetaldehyde [RHEA:12821]

Pathway: 2-deoxy-D-ribose 1-phosphate degradation (carbohydrate degradation) in Pseudoleptotrichia goodfellowii F0264.
